A KEGG organism pathway
Organism: Ammonifex degensii (Prokaryotes > Bacteria > Clostridia > Ammonifex)
The steps and any description are KEGG's general ones. This genome's genes are matched to them by orthology.

[Genes]
  Adeg_1504: preprotein translocase, SecY subunit [K03076]
  Adeg_1931: preprotein translocase, SecE subunit [K03073]
  Adeg_1613: preprotein translocase, SecG subunit [K03075]
  Adeg_1272: protein-export membrane protein SecD [K03072]
  Adeg_1271: protein-export membrane protein SecF [K03074]
  Adeg_1274: preprotein translocase, YajC subunit [K03210]
  Adeg_2149: membrane protein insertase, YidC/Oxa1 family [K03217]
  Adeg_0466: preprotein translocase, SecA subunit [K03070; EC 7.4.2.8]
  Adeg_1417: signal recognition particle protein [K03106; EC 3.6.5.4]
  ffs (Adeg_R0052): SRP RNA; RNA component of signal recognitionparti cle [K01983]
  Adeg_0962: signal recognition particle-docking protein FtsY [K03110]
  Adeg_1103: twin-arginine translocation protein, TatA/E family subunit [K03116]
  Adeg_1230: twin-arginine translocation protein, TatA/E family subunit [K03116]
  Adeg_1229: Sec-independent protein translocase, TatC subunit [K03118]
  Adeg_1410: signal peptidase I [K03100; EC 3.4.21.89]
  Adeg_1605: lipoprotein signal peptidase [K03101; EC 3.4.23.36]

This pathway is Protein export - Ammonifex degensii.
KEGG pathway adg03060
Class: Genetic Information Processing > Folding, sorting and degradation
